Isopentenyl diphosphate biosynthesis via DXP pathway in Mycolicibacterium aromaticivorans JS19b1 = JCM 16368

Class: Isoprenoid biosynthesis. Proteins placed by automatic annotation (unreviewed entries).

Sub-pathway: isopentenyl diphosphate from 1-deoxy-D-xylulose 5-phosphate
Step 1 of 6: 1-deoxy-D-xylulose-5-phosphate reductoisomerase (EC 1.1.1.267). Genes: dxr (Y900_003290, A0A064CBI9)
  2-C-methyl-D-erythritol 4-phosphate + NADP(+) = 1-deoxy-D-xylulose 5-phosphate + NADPH + H(+) [RHEA:13717]
Step 2 of 6: 2-C-methyl-D-erythritol 4-phosphate cytidylyltransferase (EC 2.7.7.60). Genes: ispD (Y900_010590, A0A064CFL3)
  2-C-methyl-D-erythritol 4-phosphate + CTP + H(+) = 4-CDP-2-C-methyl-D-erythritol + diphosphate [RHEA:13429]
Step 3 of 6: 4-(cytidine 5'-diphospho)-2-C-methyl-D-erythritol kinase (EC 2.7.1.148). Genes: ispE (Y900_007925, A0A064CJC2)
  4-CDP-2-C-methyl-D-erythritol + ATP = 4-CDP-2-C-methyl-D-erythritol 2-phosphate + ADP + H(+) [RHEA:18437]
Step 4 of 6: 2-C-methyl-D-erythritol 2,4-cyclodiphosphate synthase (EC 4.6.1.12). Genes: ispF (Y900_010585, A0A064CKZ1)
  4-CDP-2-C-methyl-D-erythritol 2-phosphate = 2-C-methyl-D-erythritol 2,4-cyclic diphosphate + CMP [RHEA:23864]
Step 5 of 6: (E)-4-hydroxy-3-methylbut-2-enyl-diphosphate synthase (flavodoxin) (EC 1.17.7.3). Genes: ispG (Y900_003280, A0A064CGS8)
  (2E)-4-hydroxy-3-methylbut-2-enyl diphosphate + oxidized [flavodoxin] + H2O + 2 H(+) = 2-C-methyl-D-erythritol 2,4-cyclic diphosphate + reduced [flavodoxin] [RHEA:43604]
Step 6 of 6: 4-hydroxy-3-methylbut-2-enyl diphosphate reductase (EC 1.17.7.4). Genes: ispH (Y900_018940, A0A064CMP9)
  isopentenyl diphosphate + 2 oxidized [2Fe-2S]-[ferredoxin] + H2O = (2E)-4-hydroxy-3-methylbut-2-enyl diphosphate + 2 reduced [2Fe-2S]-[ferredoxin] + 2 H(+) [RHEA:24488]
  dimethylallyl diphosphate + 2 oxidized [2Fe-2S]-[ferredoxin] + H2O = (2E)-4-hydroxy-3-methylbut-2-enyl diphosphate + 2 reduced [2Fe-2S]-[ferredoxin] + 2 H(+) [RHEA:24825]
